EMBL GEMs Acidovorax radicis N35: genome-scale metabolic model of Acidovorax radicis N35
Built automatically with CarveMe from the RefSeq genome (Machado et al. 2018, PMID 30192979).

The model has 1923 reactions, 1351 metabolites and 1027 genes. Metabolites by compartment: cytosol 911, periplasm 261, extracellular space 179.
The model file names no subsystems; reactions are grouped by the subsystem or pathway that their identifiers have in BiGG, VMH, KEGG or MetaCyc, so a group may be only a fragment of its pathway.

Subsystems (reactions, genes):
- Glycerophospholipid metabolism: 203, 25
- Exchange and demand reactions: 181, 0
- Transport, Inner Membrane: 163, 122
- Cofactor and Prosthetic Group Biosynthesis: 142, 130
- Cell Envelope Biosynthesis: 118, 51
- Transport, Outer Membrane Porin: 102, 4
- Nucleotide Salvage Pathway: 100, 72
- Alternate Carbon Metabolism: 96, 104
- Transport: 61, 64
- Membrane Lipid Metabolism: 57, 39
- Inorganic Ion Transport and Metabolism: 38, 40
- Arginine and proline metabolism: 33, 33
- Murein Recycling: 29, 21
- Transport, Outer Membrane: 28, 9
- Oxidative Phosphorylation: 27, 45
- Purine and Pyrimidine Biosynthesis: 25, 26
- PHAs Metabolism: 24, 3
- Transport, extracellular: 22, 15
- Tyrosine, Tryptophan, and Phenylalanine Metabolism: 20, 31
- Lipopolysaccharide Biosynthesis / Recycling: 20, 17
- Valine, leucine, and isoleucine metabolism: 19, 24
- Aromatic Compounds Degradation, B Ketoadipate pathway: 18, 11
- Glycolysis / Gluconeogenesis: 18, 22
- Methionine Metabolism: 17, 18
- Lysine metabolism: 16, 7
- Reactions with no subsystem: 15, 13
- Histidine metabolism: 15, 21
- Cysteine Metabolism: 14, 22
- Threonine and Lysine Metabolism: 13, 23
- Pentose phosphate pathway: 12, 10
- Citric Acid Cycle: 11, 18
- Murein Biosynthesis: 11, 9
- Alanine and Aspartate Metabolism: 10, 15
- Glycine and Serine Metabolism: 10, 18
- Folate Metabolism: 10, 9
- Carbohydrates and related molecules: 9, 6
- Amino acids and related molecules: 9, 3
- Pyruvate metabolism: 8, 8
- Tyrosine metabolism: 7, 6
- Nucleotides and nucleic acids: 7, 2
- Nitrogen metabolism: 7, 7
- Anaplerotic Reactions: 7, 8
- Lipids: 6, 3
- Vitamins and Cofactor Biosynthesis: 6, 4
- Aromatic Compound degradation: 6, 3
- Glutamate metabolism: 6, 7
- 4 hydroxyphenylacetate catabolism: 5, 7
- Methylglyoxal Metabolism: 5, 7
- Sulfur metabolism: 4, 5
- Valine, leucine and isoleucine degradation: 4, 4
- NAD Metabolism: 4, 4
- Glycolysis: 3, 2
- Aromatic Acid Breakdown: 3, 3
- Fatty Acid Degradation: 3, 4
- Propanoate metabolism: 3, 6
- TCA cycle: 3, 3
- Glycine, serine and threonine metabolism: 3, 3
- Other Amino Acid Metabolism: 3, 6
- Putative Transporters: 3, 0
- Pyrimidine catabolism: 3, 2
- Polyprenyl Metabolism: 3, 2
- Fatty acid activation: 3, 6
- Fructose and mannose metabolism: 3, 4
- Central Metabolism: 3, 6
- Glyoxylate Metabolism: 3, 3
- Glyoxylate and dicarboxylate metabolism: 3, 7
- Glycine, serine, alanine, and threonine metabolism: 3, 3
- Purine synthesis: 2, 1
- Glycerolipid metabolism: 2, 5
- Redox Metabolism: 2, 2
- Butanoate metabolism: 2, 3
- Transport, ABC system: 2, 5
- Nucleotides: 2, 1
- cyanophycin metabolism: 2, 1
- Pyrimidine metabolism: 2, 1
- Purine metabolism: 2, 0
- Folate biosynthesis: 2, 1
- Riboflavin metabolism: 2, 2
- Phosphate and sulfur: 2, 0
- Galactose metabolism: 2, 0
- Glutathione metabolism: 2, 3
- Terpenoid backbone biosynthesis: 2, 3
- Biomass and maintenance functions: 2, 3
- Gluconeogenesis: 2, 2
- Respiration: 2, 2
- Pentose and glucuronate interconversions: 2, 1
- 1 2 Propanediol Catabolism: 1, 0
- Benzoate degradation: 1, 3
- Urea cycle and metabolism of amino groups: 1, 2
- Aminosugars metabolism: 1, 0
- Vitamins & Cofactor Biosynthesis: 1, 1
- Coenzymes and prosthetic groups: 1, 1
- Purine metabolism (De novo): 1, 2
- IMP Biosynthesis: 1, 2
- Urea cycle/amino group metabolism: 1, 1
- Cellulose Metabolism: 1, 1
- Other function: 1, 1
- Alternate Carbon and Nitrogen source, Amines and Polyamines Metabolism: 1, 1
- Tetrahydrobiopterin: 1, 1
- Methane metabolism: 1, 3
- Wood Ljungadhl Pathway: 1, 1
- Membrane bioenergetics: 1, 0
- Membrane Metabolism: 1, 0
- Calvin cycle/Pentose phosphate pathway: 1, 1
- Channel-type facilitator: 1, 4
- Starch and sucrose metabolism: 1, 0
- Nucleotide Metabolism: 1, 1
- Photosynthesis: 1, 1
- Inositol phosphate metabolism: 1, 1
- Energy Metabolism: 1, 2
- Other: 1, 0
- Amino Acid Metabolism: 1, 2
- Photorespiration/Glyoxylate Degredation: 1, 1
- Homogentisate Pathway: 1, 1
- Vitamin B6 metabolism: 1, 2
- Pyridoxine Metabolism: 1, 1
- Secondary transporters: 1, 1
- Alanine, aspartate and glutamate metabolism: 1, 1
- Oxidoreduction of electron transfer metabolites: 1, 1
- SUCC transport: 1, 1
- Cofactor and Prosthetic Group Metabolism: 1, 4
- ATP-driven transport: 1, 5
- Thiamine metabolism: 1, 0
- Tryptophan metabolism: 1, 5
- UREA CYCLE: 1, 7

Biomass reaction Biomass reaction: 0.000215957 10-Formyltetrahydrofolate + 0.497466 L-Alanine + 0.000215957 S-Adenosyl-L-methionine + 0.286451 L-Arginine + 0.233442 L-Asparagine + 0.233442 L-Aspartate + 52.4155 ATP + 0.00504062 Calcium + 0.00504062 Chloride + 0.000557809 Coenzyme A + 9.68419e-05 Co2+ + 0.129292 CTP + 0.000686609 Cu2+ + 0.0886878 L-Cysteine + 0.0253397 DATP + 0.0261638 DCTP + 0.0261638 DGTP + 0.0253397 DTTP + 0.000215957 Flavin adenine dinucleotide oxidized + 0.00650293 Fe2+ + 0.00756142 Fe3+ + 0.254849 L-Glutamine + 0.254849 L-Glutamate + 0.59329 Glycine + 0.208303 GTP + 47.0666 H2O + 0.0917461 L-Histidine + 0.281354 L-Isoleucine + 0.189029 Potassium + 0.436303 L-Leucine + 0.332324 L-Lysine + 0.148832 L-Methionine + 0.00840103 Magnesium + 0.000215957 5,10-Methylenetetrahydrofolate + 0.000669178 Mn2+ + 9.68419e-05 Menaquinol 8 + 0.00177318 Nicotinamide adenine dinucleotide + 0.000432883 Nicotinamide adenine dinucleotide phosphate + 0.179414 L-Phenylalanine + 0.214074 L-Proline + 0.000215957 Pyridoxal 5'-phosphate + 0.000215957 Riboflavin + 0.208977 L-Serine + 0.004201 Sulfate + 0.000215957 5,6,7,8-Tetrahydrofolate + 0.000215957 Thiamine diphosphate + 0.245675 L-Threonine + 0.0550478 L-Tryptophan + 0.133541 L-Tyrosine + 0.0968419 Undecaprenyl-diphospho-N-acetylmuramoyl-(N-acetylglucosamine)-L-ala-D-glu-meso-2,6-diaminopimeloyl-D-ala-D-ala + 0.139553 UTP + 0.409798 L-Valine + 0.000330231 Zinc => 52.2462 ADP + 52.2462 H+ + 52.242 Phosphate + 0.749462 Diphosphate